Lipid IV(A) biosynthesis in Chryseobacterium cheonjiense

Class: Glycolipid biosynthesis. Proteins placed by automatic annotation (unreviewed entries).

Sub-pathway: lipid IV(A) from (3R)-3-hydroxytetradecanoyl-[acyl-carrier-protein] and UDP-N-acetyl-alpha-D-glucosamine
Step 2 of 6: UDP-3-O-acyl-N-acetylglucosamine deacetylase (EC 3.5.1.108); 3-hydroxyacyl-[acyl-carrier-protein] dehydratase (EC 4.2.1.59). Genes: lpxC (HHL20_01535, A0A7Y0FH42)
  a UDP-3-O-[(3R)-3-hydroxyacyl]-N-acetyl-alpha-D-glucosamine + H2O = a UDP-3-O-[(3R)-3-hydroxyacyl]-alpha-D-glucosamine + acetate [RHEA:67816]
  a (3R)-hydroxyacyl-[ACP] = a (2E)-enoyl-[ACP] + H2O [RHEA:13097]
Step 6 of 6: tetraacyldisaccharide 4'-kinase (EC 2.7.1.130). Genes: lpxK (HHL20_15885, A0A7Y0A8W6)
  a lipid A disaccharide + ATP = a lipid IVA + ADP + H(+) [RHEA:67840]
